A KEGG organism pathway
Organism: Onychostoma macrolepis (Eukaryotes > Animals > Fishes > Cypriniformes)
The steps and any description are KEGG's general ones. This genome's genes are matched to them by orthology.

Reactions:
- (1R,2S)-Naphthalene 1,2-oxide => (1R)-Hydroxy-(2R)-glutathionyl-1,2-dihydronaphthalene. (1R,2S)-Naphthalene 1,2-oxide + Glutathione <=> (1R)-Hydroxy-(2R)-glutathionyl-1,2-dihydronaphthalene (R07002, EC 2.5.1.18). Catalysed by glutathione S-transferase: 131540808, 131541018, 131541167, 131526154, 131526298, mgst3a (131526578), mgst3b (131551701), gsta.1 (131552225), 131545469, 131545470, 131552634, 131552776, gstt1b (131528784), gstt1a (131545801), mgst2 (131552947), mgst1.1 (131539481), mgst1.2 (131539482); glutathione S-transferase kappa 1: 131522392; glutathione S-transferase P: gstp1.2 (131553102).
- (1R,2S)-Naphthalene 1,2-oxide => 1,2-Dihydronaphthalene-1,2-diol. (1R,2S)-Naphthalene 1,2-oxide + H2O <=> 1,2-Dihydronaphthalene-1,2-diol (R07013, EC 3.3.2.9). Catalysed by microsomal epoxide hydrolase: ephx1 (131527413).
- 1,2-Dihydronaphthalene-1,2-diol => Naphthalene-1,2-diol. 1,2-Dihydronaphthalene-1,2-diol + NADP+ <=> Naphthalene-1,2-diol + NADPH + H+ (R07015, EC 1.3.1.20). Catalysed by dihydrodiol dehydrogenase / D-xylose 1-dehydrogenase (NADP): dhdh.2 (131523912), dhdh.1 (131524552).
- (1S,2R)-Naphthalene 1,2-oxide => (1R)-Glutathionyl-(2R)-hydroxy-1,2-dihydronaphthalene. (1S,2R)-Naphthalene 1,2-oxide + Glutathione <=> (1R)-Glutathionyl-(2R)-hydroxy-1,2-dihydronaphthalene (R07003, EC 2.5.1.18). Catalysed by glutathione S-transferase: 131540808, 131541018, 131541167, 131526154, 131526298, mgst3a, mgst3b, gsta.1, 131545469, 131545470, 131552634, 131552776, gstt1b, gstt1a, mgst2, mgst1.1, mgst1.2; glutathione S-transferase kappa 1: 131522392; glutathione S-transferase P: gstp1.2.
- (1S,2R)-Naphthalene 1,2-oxide => (1S)-Hydroxy-(2S)-glutathionyl-1,2-dihydronaphthalene. (1S,2R)-Naphthalene 1,2-oxide + Glutathione <=> (1S)-Hydroxy-(2S)-glutathionyl-1,2-dihydronaphthalene (R07004, EC 2.5.1.18). Catalysed by glutathione S-transferase: 131540808, 131541018, 131541167, 131526154, 131526298, mgst3a, mgst3b, gsta.1, 131545469, 131545470, 131552634, 131552776, gstt1b, gstt1a, mgst2, mgst1.1, mgst1.2; glutathione S-transferase kappa 1: 131522392; glutathione S-transferase P: gstp1.2.
- (1S,2R)-Naphthalene 1,2-oxide => 1,2-Dihydronaphthalene-1,2-diol. (1S,2R)-Naphthalene 1,2-oxide + H2O <=> 1,2-Dihydronaphthalene-1,2-diol (R07014, EC 3.3.2.9). Catalysed by microsomal epoxide hydrolase: ephx1.
- 1-Nitronaphthalene-7,8-oxide => 1-Nitro-7-hydroxy-8-glutathionyl-7,8-dihydronaphthalene. 1-Nitronaphthalene-7,8-oxide + Glutathione <=> 1-Nitro-7-hydroxy-8-glutathionyl-7,8-dihydronaphthalene (R07023, EC 2.5.1.18). Catalysed by glutathione S-transferase: 131540808, 131541018, 131541167, 131526154, 131526298, mgst3a, mgst3b, gsta.1, 131545469, 131545470, 131552634, 131552776, gstt1b, gstt1a, mgst2, mgst1.1, mgst1.2; glutathione S-transferase kappa 1: 131522392; glutathione S-transferase P: gstp1.2.
- 1-Nitronaphthalene-7,8-oxide => 1-Nitro-7-glutathionyl-8-hydroxy-7,8-dihydronaphthalene. 1-Nitronaphthalene-7,8-oxide + Glutathione <=> 1-Nitro-7-glutathionyl-8-hydroxy-7,8-dihydronaphthalene (R07024, EC 2.5.1.18). Catalysed by glutathione S-transferase: 131540808, 131541018, 131541167, 131526154, 131526298, mgst3a, mgst3b, gsta.1, 131545469, 131545470, 131552634, 131552776, gstt1b, gstt1a, mgst2, mgst1.1, mgst1.2; glutathione S-transferase kappa 1: 131522392; glutathione S-transferase P: gstp1.2.
- 1-Nitronaphthalene-5,6-oxide => 1-Nitro-5-hydroxy-6-glutathionyl-5,6-dihydronaphthalene. 1-Nitronaphthalene-5,6-oxide + Glutathione <=> 1-Nitro-5-hydroxy-6-glutathionyl-5,6-dihydronaphthalene (R07025, EC 2.5.1.18). Catalysed by glutathione S-transferase: 131540808, 131541018, 131541167, 131526154, 131526298, mgst3a, mgst3b, gsta.1, 131545469, 131545470, 131552634, 131552776, gstt1b, gstt1a, mgst2, mgst1.1, mgst1.2; glutathione S-transferase kappa 1: 131522392; glutathione S-transferase P: gstp1.2.
- 1-Nitronaphthalene-5,6-oxide => 1-Nitro-5-glutathionyl-6-hydroxy-5,6-dihydronaphthalene. 1-Nitronaphthalene-5,6-oxide + Glutathione <=> 1-Nitro-5-glutathionyl-6-hydroxy-5,6-dihydronaphthalene (R07026, EC 2.5.1.18). Catalysed by glutathione S-transferase: 131540808, 131541018, 131541167, 131526154, 131526298, mgst3a, mgst3b, gsta.1, 131545469, 131545470, 131552634, 131552776, gstt1b, gstt1a, mgst2, mgst1.1, mgst1.2; glutathione S-transferase kappa 1: 131522392; glutathione S-transferase P: gstp1.2.
- 1-Nitronaphthalene-5,6-oxide => 1-Nitro-5,6-dihydroxy-dihydronaphthalene. 1-Nitronaphthalene-5,6-oxide + H2O <=> 1-Nitro-5,6-dihydroxy-dihydronaphthalene (R07027, EC 3.3.2.9). Catalysed by microsomal epoxide hydrolase: ephx1.
- Bromobenzene-3,4-oxide => 3,4-Dihydro-3-hydroxy-4-S-glutathionyl bromobenzene. Bromobenzene-3,4-oxide + Glutathione <=> 3,4-Dihydro-3-hydroxy-4-S-glutathionyl bromobenzene (R07069, EC 2.5.1.18). Catalysed by glutathione S-transferase: 131540808, 131541018, 131541167, 131526154, 131526298, mgst3a, mgst3b, gsta.1, 131545469, 131545470, 131552634, 131552776, gstt1b, gstt1a, mgst2, mgst1.1, mgst1.2; glutathione S-transferase kappa 1: 131522392; glutathione S-transferase P: gstp1.2.
- Bromobenzene-3,4-oxide => Bromobenzene-3,4-dihydrodiol. Bromobenzene-3,4-oxide + H2O <=> Bromobenzene-3,4-dihydrodiol (R07071, EC 3.3.2.9). Catalysed by microsomal epoxide hydrolase: ephx1.
- Bromobenzene-2,3-oxide => 2,3-Dihydro-2-S-glutathionyl-3-hydroxy bromobenzene. Bromobenzene-2,3-oxide + Glutathione <=> 2,3-Dihydro-2-S-glutathionyl-3-hydroxy bromobenzene (R07070, EC 2.5.1.18). Catalysed by glutathione S-transferase: 131540808, 131541018, 131541167, 131526154, 131526298, mgst3a, mgst3b, gsta.1, 131545469, 131545470, 131552634, 131552776, gstt1b, gstt1a, mgst2, mgst1.1, mgst1.2; glutathione S-transferase kappa 1: 131522392; glutathione S-transferase P: gstp1.2.
- Bromobenzene-2,3-oxide => Bromobenzene-2,3-dihydrodiol. Bromobenzene-2,3-oxide + H2O <=> Bromobenzene-2,3-dihydrodiol (R07072, EC 3.3.2.9). Catalysed by microsomal epoxide hydrolase: ephx1.
- Benzo[a]pyrene => Benzo[a]pyrene-4,5-oxide + Benzo[a]pyrene-9,10-oxide + Benzo[a]pyrene-7,8-oxide. Benzo[a]pyrene + NADPH + Oxygen + H+ <=> Benzo[a]pyrene-9,10-oxide + NADP+ + H2O (R07079, EC 1.14.14.1). Catalysed by cytochrome P450 family 1 subfamily B1: cyp1b1 (131551981).
- Benzo[a]pyrene-7,8-oxide => Benzo[a]pyrene-7,8-dihydrodiol. Benzo[a]pyrene-7,8-oxide + H2O <=> Benzo[a]pyrene-7,8-dihydrodiol (R07082, EC 3.3.2.9). Catalysed by microsomal epoxide hydrolase: ephx1.
- Benzo[a]pyrene-7,8-dihydrodiol => 7,8-Dihydro-7-hydroxy-8-S-glutathionyl-benzo[a]pyrene. Benzo[a]pyrene-7,8-dihydrodiol + Glutathione <=> 7,8-Dihydro-7-hydroxy-8-S-glutathionyl-benzo[a]pyrene + H2O (R07084, EC 2.5.1.18). Catalysed by glutathione S-transferase: 131540808, 131541018, 131541167, 131526154, 131526298, mgst3a, mgst3b, gsta.1, 131545469, 131545470, 131552634, 131552776, gstt1b, gstt1a, mgst2, mgst1.1, mgst1.2; glutathione S-transferase kappa 1: 131522392; glutathione S-transferase P: gstp1.2.
- Benzo[a]pyrene-7,8-dihydrodiol => Benzo[a]pyrene-7,8-dihydrodiol-9,10-oxide. Benzo[a]pyrene-7,8-dihydrodiol + NADPH + Oxygen + H+ <=> Benzo[a]pyrene-7,8-dihydrodiol-9,10-oxide + NADP+ + H2O (R07085, EC 1.14.14.1). Catalysed by cytochrome P450 family 1 subfamily B1: cyp1b1.
- 9-Hydroxybenzo[a]pyrene => 9-Hydroxybenzo[a]pyrene-4,5-oxide. 9-Hydroxybenzo[a]pyrene + NADPH + Oxygen + H+ <=> 9-Hydroxybenzo[a]pyrene-4,5-oxide + NADP+ + H2O (R07087, EC 1.14.14.1). Catalysed by cytochrome P450 family 1 subfamily B1: cyp1b1.
- Benzo[a]pyrene-4,5-oxide => 4,5-Dihydro-4-hydroxy-5-S-glutathionyl-benzo[a]pyrene. Benzo[a]pyrene-4,5-oxide + Glutathione <=> 4,5-Dihydro-4-hydroxy-5-S-glutathionyl-benzo[a]pyrene (R07083, EC 2.5.1.18). Catalysed by glutathione S-transferase: 131540808, 131541018, 131541167, 131526154, 131526298, mgst3a, mgst3b, gsta.1, 131545469, 131545470, 131552634, 131552776, gstt1b, gstt1a, mgst2, mgst1.1, mgst1.2; glutathione S-transferase kappa 1: 131522392; glutathione S-transferase P: gstp1.2.
- Benzo[a]pyrene => Benzo[a]pyrene-4,5-oxide + Benzo[a]pyrene-9,10-oxide + Benzo[a]pyrene-7,8-oxide. Benzo[a]pyrene + NADPH + Oxygen + H+ <=> Benzo[a]pyrene-7,8-oxide + NADP+ + H2O (R07080, EC 1.14.14.1). Catalysed by cytochrome P450 family 1 subfamily B1: cyp1b1.
- Benzo[a]pyrene => Benzo[a]pyrene-4,5-oxide + Benzo[a]pyrene-9,10-oxide + Benzo[a]pyrene-7,8-oxide. Benzo[a]pyrene + NADPH + Oxygen + H+ <=> Benzo[a]pyrene-4,5-oxide + NADP+ + H2O (R07081, EC 1.14.14.1). Catalysed by cytochrome P450 family 1 subfamily B1: cyp1b1.
- 2,2-Dichloroacetaldehyde => S-(2,2-Dichloro-1-hydroxy)ethyl glutathione. 2,2-Dichloroacetaldehyde + Glutathione <=> S-(2,2-Dichloro-1-hydroxy)ethyl glutathione (R07091, EC 2.5.1.18). Catalysed by glutathione S-transferase: 131540808, 131541018, 131541167, 131526154, 131526298, mgst3a, mgst3b, gsta.1, 131545469, 131545470, 131552634, 131552776, gstt1b, gstt1a, mgst2, mgst1.1, mgst1.2; glutathione S-transferase kappa 1: 131522392; glutathione S-transferase P: gstp1.2.
- 1,1-Dichloroethylene epoxide => 2-(S-Glutathionyl)acetyl chloride. 1,1-Dichloroethylene epoxide + Glutathione <=> 2-(S-Glutathionyl)acetyl chloride + Hydrochloric acid (R07092, EC 2.5.1.18). Catalysed by glutathione S-transferase: 131540808, 131541018, 131541167, 131526154, 131526298, mgst3a, mgst3b, gsta.1, 131545469, 131545470, 131552634, 131552776, gstt1b, gstt1a, mgst2, mgst1.1, mgst1.2; glutathione S-transferase kappa 1: 131522392; glutathione S-transferase P: gstp1.2.
- 2-(S-Glutathionyl)acetyl chloride => 2-(S-Glutathionyl)acetyl glutathione. 2-(S-Glutathionyl)acetyl chloride + Glutathione <=> 2-(S-Glutathionyl)acetyl glutathione + Hydrochloric acid (R07094, EC 2.5.1.18). Catalysed by glutathione S-transferase: 131540808, 131541018, 131541167, 131526154, 131526298, mgst3a, mgst3b, gsta.1, 131545469, 131545470, 131552634, 131552776, gstt1b, gstt1a, mgst2, mgst1.1, mgst1.2; glutathione S-transferase kappa 1: 131522392; glutathione S-transferase P: gstp1.2.
- Chloroacetyl chloride => S-(2-Chloroacetyl)glutathione. Chloroacetyl chloride + Glutathione <=> S-(2-Chloroacetyl)glutathione + Hydrochloric acid (R07093, EC 2.5.1.18). Catalysed by glutathione S-transferase: 131540808, 131541018, 131541167, 131526154, 131526298, mgst3a, mgst3b, gsta.1, 131545469, 131545470, 131552634, 131552776, gstt1b, gstt1a, mgst2, mgst1.1, mgst1.2; glutathione S-transferase kappa 1: 131522392; glutathione S-transferase P: gstp1.2.
- Chloral hydrate => Trichloroacetate. Chloral hydrate + NAD+ <=> Trichloroacetate + NADH + H+ (R07104, EC 1.2.1.5). Catalysed by aldehyde dehydrogenase (NAD(P)+): aldh3b1 (131536416).
- Chloral hydrate => Trichloroethanol. Chloral hydrate + NADH + H+ <=> Trichloroethanol + NAD+ + H2O (R07105, EC 1.1.1.1). Catalysed by S-(hydroxymethyl)glutathione dehydrogenase / alcohol dehydrogenase: adh8a (131551802), 131551803, zgc:77938 (131553172), adh5l (131553173), adh5 (131553447).
- Trichloroethanol <=> Trichloroethanol glucuronide. Trichloroethanol + UDP-glucuronate <=> Trichloroethanol glucuronide + UDP (R07106, EC 2.4.1.17). Catalysed by glucuronosyltransferase: 131540589, 131540591, 131541076, 131541436, ugt5d1 (131548408), ugt5f1 (131524118), ugt5g2 (131548805), 131548924, 131548927, 131548929, 131532995, ugt5a2 (131534667), ugt5a1 (131534668), ugt5a5 (131534669), 131535841, 131535864, 131535873, ugt5g1 (131544101), ugt5e1 (131545221), 131546878, 131546880, 131546904, 131546905, 131540390.
- Trichloroethene => S-(1,2-Dichlorovinyl)glutathione. Trichloroethene + Glutathione <=> S-(1,2-Dichlorovinyl)glutathione + Hydrochloric acid (R07100, EC 2.5.1.18). Catalysed by glutathione S-transferase: 131540808, 131541018, 131541167, 131526154, 131526298, mgst3a, mgst3b, gsta.1, 131545469, 131545470, 131552634, 131552776, gstt1b, gstt1a, mgst2, mgst1.1, mgst1.2; glutathione S-transferase kappa 1: 131522392; glutathione S-transferase P: gstp1.2.
- 2-Bromoacetaldehyde => S-(Formylmethyl)glutathione. 2-Bromoacetaldehyde + Glutathione <=> S-(Formylmethyl)glutathione + Hydrobromic acid (R07116, EC 2.5.1.18). Catalysed by glutathione S-transferase: 131540808, 131541018, 131541167, 131526154, 131526298, mgst3a, mgst3b, gsta.1, 131545469, 131545470, 131552634, 131552776, gstt1b, gstt1a, mgst2, mgst1.1, mgst1.2; glutathione S-transferase kappa 1: 131522392; glutathione S-transferase P: gstp1.2.
- 1,2-Dibromoethane => Glutathione episulfonium ion. 1,2-Dibromoethane + Glutathione + H+ <=> Glutathione episulfonium ion + 2 Hydrobromic acid (R07113, EC 2.5.1.18). Catalysed by glutathione S-transferase: 131540808, 131541018, 131541167, 131526154, 131526298, mgst3a, mgst3b, gsta.1, 131545469, 131545470, 131552634, 131552776, gstt1b, gstt1a, mgst2, mgst1.1, mgst1.2; glutathione S-transferase kappa 1: 131522392; glutathione S-transferase P: gstp1.2.
- Aflatoxin B1-exo-8,9-epoxide => Aflatoxin B1exo-8,9-epoxide-GSH. Aflatoxin B1-exo-8,9-epoxide + Glutathione <=> Aflatoxin B1exo-8,9-epoxide-GSH (R09409, EC 2.5.1.18). Catalysed by glutathione S-transferase: 131540808, 131541018, 131541167, 131526154, 131526298, mgst3a, mgst3b, gsta.1, 131545469, 131545470, 131552634, 131552776, gstt1b, gstt1a, mgst2, mgst1.1, mgst1.2; glutathione S-transferase kappa 1: 131522392; glutathione S-transferase P: gstp1.2.
- Aflatoxin B1-exo-8,9-epoxide => Aflatoxin B1 diol. Aflatoxin B1-exo-8,9-epoxide + H2O <=> Aflatoxin B1 diol (R09410, EC 3.3.2.9). Catalysed by microsomal epoxide hydrolase: ephx1.
- Aflatoxin B1 dialdehyde <=> 1,2,3,4-Tetrahydro-alpha,7-dihydroxy-beta-(hydroxymethyl)-9-methoxy-3,4-dioxocyclopenta[c][1]benzopyran-6-propanal (R09412). Catalysed by aflatoxin B1 aldehyde reductase: 131549431.
- 1,2,3,4-Tetrahydro-alpha,7-dihydroxy-beta-(hydroxymethyl)-9-methoxy-3,4-dioxocyclopenta[c][1]benzopyran-6-propanal <=> 6-[2,3-Dihydroxy-1-(hydroxymethyl)propyl]-1,2-dihydro-7-hydroxy-9-methoxy-cyclopenta[c][1]benzopyran-3,4-dione (R09414). Catalysed by aflatoxin B1 aldehyde reductase: 131549431.
- Aflatoxin B1 dialdehyde <=> alpha-(1,2-Dihydroxyethyl)-1,2,3,4-tetrahydro-7-hydroxy-9-methoxy-3,4-dioxocyclopenta[c][1]benzopyran-6-acetaldehyde (R09413). Catalysed by aflatoxin B1 aldehyde reductase: 131549431.
- alpha-(1,2-Dihydroxyethyl)-1,2,3,4-tetrahydro-7-hydroxy-9-methoxy-3,4-dioxocyclopenta[c][1]benzopyran-6-acetaldehyde <=> 6-[2,3-Dihydroxy-1-(hydroxymethyl)propyl]-1,2-dihydro-7-hydroxy-9-methoxy-cyclopenta[c][1]benzopyran-3,4-dione (R09415). Catalysed by aflatoxin B1 aldehyde reductase: 131549431.
- 7,12-Dimethylbenz[a]anthracene => 1a,11b-Dihydro-4,9-dimethylbenz[a]anthra[3,4-b]oxirene. 7,12-Dimethylbenz[a]anthracene + Oxygen + NADPH + H+ <=> 1a,11b-Dihydro-4,9-dimethylbenz[a]anthra[3,4-b]oxirene + H2O + NADP+ (R09416, EC 1.14.14.1). Catalysed by cytochrome P450 family 1 subfamily B1: cyp1b1.
- 1a,11b-Dihydro-4,9-dimethylbenz[a]anthra[3,4-b]oxirene => trans-3,4-Dihydro-3,4-dihydroxy-7,12-dimethylbenz[a]anthracene. 1a,11b-Dihydro-4,9-dimethylbenz[a]anthra[3,4-b]oxirene + H2O <=> trans-3,4-Dihydro-3,4-dihydroxy-7,12-dimethylbenz[a]anthracene (R09417, EC 3.3.2.9). Catalysed by microsomal epoxide hydrolase: ephx1.
- trans-3,4-Dihydro-3,4-dihydroxy-7,12-dimethylbenz[a]anthracene => (1aalpha,2beta,3alpha,11calpha)-1a,2,3,11c-Tetrahydro-6,11-dimethylbenzo[6,7]phenanthro[3,4-b]oxirene-2,3-diol. trans-3,4-Dihydro-3,4-dihydroxy-7,12-dimethylbenz[a]anthracene + Oxygen + NADPH + H+ <=> (1aalpha,2beta,3alpha,11calpha)-1a,2,3,11c-Tetrahydro-6,11-dimethylbenzo[6,7]phenanthro[3,4-b]oxirene-2,3-diol + H2O + NADP+ (R09418, EC 1.14.14.1). Catalysed by cytochrome P450 family 1 subfamily B1: cyp1b1.
- 4-(N-Nitrosomethylamino)-1-(3-pyridyl)-1-butanone => 4-(Methylnitrosamino)-1-(3-pyridyl)-1-butanol. 4-(N-Nitrosomethylamino)-1-(3-pyridyl)-1-butanone + NADPH + H+ <=> 4-(Methylnitrosamino)-1-(3-pyridyl)-1-butanol + NADP+ (R09420, EC 1.1.1.146, 1.1.1.184). Catalysed by carbonyl reductase 1: cbr1l (131528706), cbr1 (131545739); corticosteroid 11-beta-dehydrogenase isozyme 1: hsd11b1lb (131524904), hsd11b1la (131529639).
- Links 4-(Methylnitrosamino)-1-(3-pyridyl)-1-butanol and 4-(Methylnitrosamino)-1-(3-pyridyl)-1-butanol glucuronide. 4-(Methylnitrosamino)-1-(3-pyridyl)-1-butanol + UDP-glucuronate <=> 4-(Methylnitrosamino)-1-(3-pyridyl)-1-butanol glucuronide + UDP (R09426, EC 2.4.1.17). Catalysed by glucuronosyltransferase: 131540589, 131540591, 131541076, 131541436, ugt5d1, ugt5f1, ugt5g2, 131548924, 131548927, 131548929, 131532995, ugt5a2, ugt5a1, ugt5a5, 131535841, 131535864, 131535873, ugt5g1, ugt5e1, 131546878, 131546880, 131546904, 131546905, 131540390.
- Links 4-(Methylnitrosamino)-1-(3-pyridyl)-1-butanol and NNAL-N-glucuronide. 4-(Methylnitrosamino)-1-(3-pyridyl)-1-butanol + UDP-glucuronate <=> NNAL-N-glucuronide + UDP (R09427, EC 2.4.1.17). Catalysed by glucuronosyltransferase: 131540589, 131540591, 131541076, 131541436, ugt5d1, ugt5f1, ugt5g2, 131548924, 131548927, 131548929, 131532995, ugt5a2, ugt5a1, ugt5a5, 131535841, 131535864, 131535873, ugt5g1, ugt5e1, 131546878, 131546880, 131546904, 131546905, 131540390.
- 7,12-Dimethylbenz[a]anthracene => 7,12-Dimethylbenz[a]anthracene 5,6-oxide. 7,12-Dimethylbenz[a]anthracene + Oxygen + NADPH + H+ <=> 7,12-Dimethylbenz[a]anthracene 5,6-oxide + H2O + NADP+ (R09442, EC 1.14.14.1). Catalysed by cytochrome P450 family 1 subfamily B1: cyp1b1.
- 7,12-Dimethylbenz[a]anthracene 5,6-oxide => trans-5,6-Dihydro-5,6-dihydroxy-7,12-dimethylbenz[a]anthracene. 7,12-Dimethylbenz[a]anthracene 5,6-oxide + H2O <=> trans-5,6-Dihydro-5,6-dihydroxy-7,12-dimethylbenz[a]anthracene (R09443, EC 3.3.2.9). Catalysed by microsomal epoxide hydrolase: ephx1.

Compounds on the reference map, across all species:
Nicotine; Naphthalene; 1,4-Naphthoquinone; Naphthalene-1,2-diol; 1,2-Dihydronaphthalene-1,2-diol; Chloroacetic acid; Trichloroethene; Aflatoxin B1; Chloral hydrate; Trichloroethanol; Benzo[a]pyrene; Bromobenzene; 1,2-Dibromoethane; TCE epoxide; Dichloroacetate; Trichloroacetate; Aflatoxin B1exo-8,9-epoxide-GSH; 2-Naphthol; 1-Naphthol; 1,1-Dichloroethylene; 1-Nitronaphthalene; 4-Bromophenol; 9-Hydroxybenzo[a]pyrene; 1,2-Naphthoquinone; 1,2-Dihydroxy-3,4-epoxy-1,2,3,4-tetrahydronaphthalene; 1,4-Dihydroxynaphthalene; (1R,2S)-Naphthalene 1,2-oxide; (1S,2R)-Naphthalene 1,2-oxide; 1-Nitrosonaphthalene; N-Hydroxy-1-aminonaphthalene; 1-Naphthylamine; (1R)-Hydroxy-(2R)-glutathionyl-1,2-dihydronaphthalene; (1S)-Hydroxy-(2S)-glutathionyl-1,2-dihydronaphthalene; (1R)-Glutathionyl-(2R)-hydroxy-1,2-dihydronaphthalene; (1R)-Hydroxy-(2R)-N-acetyl-L-cysteinyl-1,2-dihydronaphthalene; (1R)-N-Acetyl-L-cysteinyl-(2R)-hydroxy-1,2-dihydronaphthalene; (1S)-Hydroxy-(2S)-N-acetyl-L-cysteinyl-1,2-dihydronaphthalene; (1R,2R)-3-[(1,2-Dihydro-2-hydroxy-1-naphthalenyl)thio]-2-oxopropanoic acid; 1-Nitronaphthalene-5,6-oxide; 1-Nitro-5,6-dihydroxy-dihydronaphthalene; 1-Nitronaphthalene-7,8-oxide; 1-Nitro-7-hydroxy-8-glutathionyl-7,8-dihydronaphthalene; 1-Nitro-7-glutathionyl-8-hydroxy-7,8-dihydronaphthalene; 1-Nitro-5-hydroxy-6-glutathionyl-5,6-dihydronaphthalene; 1-Nitro-5-glutathionyl-6-hydroxy-5,6-dihydronaphthalene; Bromobenzene-3,4-oxide; Bromobenzene-2,3-oxide; 2-Bromophenol; Bromobenzene-2,3-dihydrodiol; 4-Bromocatechol; Bromobenzene-3,4-dihydrodiol; 4-Bromophenol-2,3-epoxide; 4-Bromo-3,5-cyclohexadiene-1,2-dione; 3,4-Dihydro-3-hydroxy-4-S-glutathionyl bromobenzene; 2,3-Dihydro-2-S-glutathionyl-3-hydroxy bromobenzene; Benzo[a]pyrene-9,10-oxide; Benzo[a]pyrene-7,8-oxide; Benzo[a]pyrene-4,5-oxide; Benzo[a]pyrene-7,8-dihydrodiol; Benzo[a]pyrene-7,8-dihydrodiol-9,10-oxide; 9-Hydroxybenzo[a]pyrene-4,5-oxide; 4,5-Dihydro-4-hydroxy-5-S-glutathionyl-benzo[a]pyrene; 7,8-Dihydro-7-hydroxy-8-S-glutathionyl-benzo[a]pyrene; 1,1-Dichloroethylene epoxide; 2,2-Dichloroacetaldehyde; Chloroacetyl chloride; 2,2-Dichloro-1,1-ethanediol; S-(2,2-Dichloro-1-hydroxy)ethyl glutathione; 2-S-Glutathionyl acetate; 2-(S-Glutathionyl)acetyl glutathione; S-(2-Chloroacetyl)glutathione; 2-(S-Glutathionyl)acetyl chloride; Chloral; Dichloroacetyl chloride; S-(1,2-Dichlorovinyl)glutathione; Trichloroethanol glucuronide; 2-Bromoacetaldehyde; S-(Formylmethyl)glutathione; Thiodiacetic acid; Thiodiacetic acid sulfoxide; Glutathione episulfonium ion; S-(2-Hydroxyethyl)glutathione; S-(2-Hydroxyethyl)-N-acetyl-L-cysteine; S-[2-(N7-Guanyl)ethyl]-N-acetyl-L-cysteine; 4-(N-Nitrosomethylamino)-1-(3-pyridyl)-1-butanone; Aflatoxin M1; 7,12-Dimethylbenz[a]anthracene; 1a,11b-Dihydro-4,9-dimethylbenz[a]anthra[3,4-b]oxirene; trans-3,4-Dihydro-3,4-dihydroxy-7,12-dimethylbenz[a]anthracene; (1aalpha,2beta,3alpha,11calpha)-1a,2,3,11c-Tetrahydro-6,11-dimethylbenzo[6,7]phenanthro[3,4-b]oxirene-2,3-diol; 7-Hydroxymethyl-12-methylbenz[a]anthracene; 7-Hydroxymethyl-12-methylbenz[a]anthracene sulfate; 4-[(Hydroxymethyl)nitrosoamino]-1-(3-pyridinyl)-1-butanone; 4-(Nitrosoamino)-1-(3-pyridinyl)-1-butanone; 4-Hydroxy-1-(3-pyridinyl)-1-butanone; 4-Hydroxy-4-(methylnitrosoamino)-1-(3-pyridinyl)-1-butanone; 4-Oxo-1-(3-pyridyl)-1-butanone; N-Nitrosomethanamine; 3-Succinoylpyridine; 4-(Methylnitrosamino)-1-(3-pyridyl)-1-butanol; 1-(Methylnitrosoamino)-4-(3-pyridinyl)-1,4-butanediol; 5-(3-Pyridyl)-2-hydroxytetrahydrofuran; gamma-Hydroxy-3-pyridinebutanoate; alpha-[3-[(Hydroxymethyl)nitrosoamino]propyl]-3-pyridinemethanol; alpha-[3-(Nitrosoamino)propyl]-3-pyridinemethanol; 1-(3-Pyridinyl)-1,4-butanediol; Aflatoxin Q1; Aflatoxin B1-exo-8,9-epoxide; Aflatoxin B1 diol; Aflatoxin B1 dialdehyde; 6-[2,3-Dihydroxy-1-(hydroxymethyl)propyl]-1,2-dihydro-7-hydroxy-9-methoxy-cyclopenta[c][1]benzopyran-3,4-dione; 1,2,3,4-Tetrahydro-alpha,7-dihydroxy-beta-(hydroxymethyl)-9-methoxy-3,4-dioxocyclopenta[c][1]benzopyran-6-propanal; alpha-(1,2-Dihydroxyethyl)-1,2,3,4-tetrahydro-7-hydroxy-9-methoxy-3,4-dioxocyclopenta[c][1]benzopyran-6-acetaldehyde; Aflatoxin-M1-8,9-epoxide; Aflatoxin B1-endo-8,9-epoxide; 4-(Methylnitrosamino)-1-(1-oxido-3-pyridinyl)-1-butanone; 4-(Methylnitrosamino)-1-(3-pyridyl-N-oxide)-1-butanol; 7,12-Dimethylbenz[a]anthracene 5,6-oxide; 4-(Methylnitrosamino)-1-(3-pyridyl)-1-butanol glucuronide; NNAL-N-glucuronide; trans-5,6-Dihydro-5,6-dihydroxy-7,12-dimethylbenz[a]anthracene

Name of this pathway: Metabolism of xenobiotics by cytochrome P450 - Onychostoma macrolepis
KEGG pathway omc00980
Class: Metabolism > Xenobiotics biodegradation and metabolism
